D-alanine biosynthesis in Microbulbifer yueqingensis

Class: Amino-acid biosynthesis. Proteins placed by automatic annotation (unreviewed entries).

Sub-pathway: D-alanine from L-alanine
Step 1 of 1: alanine racemase (EC 5.1.1.1). Genes: SAMN05216212_0024 (A0A1G9F2H6)
  L-alanine = D-alanine [RHEA:20249]
